Glycerolipid metabolism in Anaeromassilibacillus sp. Marseille-P3876 (metagenomic species pangenome msp_0290)
Subsystem of Gut microbiome atlas model msp_0290, a genome-scale metabolic model of Anaeromassilibacillus sp. Marseille-P3876 (metagenomic species pangenome msp_0290). It holds 14 reactions.
The model file names no subsystems; reactions are grouped by the subsystem or pathway that their identifiers have in BiGG, VMH, KEGG or MetaCyc, so a group may be only a fragment of its pathway.

reaction | equation | compartment | EC | gene rule | PMID
rxn00762: Glycerol:NAD+ oxidoreductase | NADH + H+ + Glycerone => NAD + Glycerol | cytosol | 1.1.1.6 | - | -
rxn00768: Glycerol hydro-lyase | Glycerol => H2O + 3-Hydroxypropanal | cytosol | 4.2.1.30 | - | -
rxn02235: propane-1,3-diol:NAD+ 1-oxidoreductase | NADH + H+ + 3-Hydroxypropanal => NAD + 1,3-Propanediol | cytosol | 1.1.1.202 | - | -
rxn00763: Glycerol:NAD+ oxidoreductase | NADH + H+ + D-Glyceraldehyde => NAD + Glycerol | cytosol | 1.1.1.1, 1.1.1.2, 1.1.1.21, 1.1.1.72 | - | -
rxn00765: Glycerol:NADP+ oxidoreductase | NADPH + H+ + D-Glyceraldehyde => NADP + Glycerol | cytosol | 1.1.1.1, 1.1.1.2, 1.1.1.21, 1.1.1.72 | - | -
rxn01286: D-Glyceraldehyde:NAD+ oxidoreductase | H2O + NAD + D-Glyceraldehyde => NADH + 2 H+ + Glycerate | cytosol | 1.2.1.3 | - | -
rxn05901: acyl-CoA:sn-glycerol-3-phosphate 1-O-acyltransferase | Glycerol-3-phosphate + Acyl-CoA => CoA + 1-Acyl-sn-glycerol 3-phosphate | cytosol | 2.3.1.15 | - | -
rxn06140: 1-acylglycerol-3-phosphate O-acyltransferase | 1-Acyl-sn-glycerol 3-phosphate + Acyl-CoA => CoA + 1,2-diacyl-sn-glycerol 3-phosphate | cytosol | 2.3.1.51 | - | -
rxn11609: Digalactosyl-diacylglycerol galactohydrolase | H2O + DGDG => Galactose + MGDG | cytosol | 3.2.1.22 | - | -
rxn06139: ATP:1,2-diacylglycerol 3-phosphotransferase | ATP + 1,2-Diacyl-sn-glycerol => ADP + 1,2-diacyl-sn-glycerol 3-phosphate | cytosol | 2.7.1.107 | - | -
rxn06217: 1,2-Diacyl-sn-glycerol acylhydrolase | H2O + 1,2-Diacyl-sn-glycerol => Carboxylic acid + H+ + Glyceride | cytosol | 3.1.1.3, 3.1.1.79 | - | -
rxn06219: UDPglucose:1,2-diacylglycerol 3-D-glucosyltransferase | UDP-glucose + 1,2-Diacyl-sn-glycerol <=> UDP + Glcbeta1->3acyl2Gro | cytosol | 2.4.1.157 | - | -
rxn06671: Diglucosyl diacylglycerol synthase | UDP-glucose + Glcbeta1->3acyl2Gro <=> UDP + Diglucosyl-diacylglycerol | cytosol | 2.4.1.- | - | -
rxn06850: Phosphatidylglycerol:membrane-derived-oligosaccharide-D-glucose | Phosphatidylglycerol + Diglucosyl-diacylglycerol <=> 1,2-Diacyl-sn-glycerol + Glycerophosphoglycoglycerolipid | cytosol | 2.7.8.20 | - | -